Organism: Pararhodospirillum photometricum DSM 122. Proteins placed by automatic annotation (unreviewed entries).

Other members. Genes: RSPPHO_00431 (H6SNY5)

Pathway: hopanoid biosynthesis (secondary metabolite biosynthesis) in Pararhodospirillum photometricum DSM 122.
